MapMan bin: Vesicle trafficking > post-Golgi trafficking > clathrin coated vesicle (CCV) machinery > TPLATE cargo co-adaptor complex > component TASH3
Species: Davidia involucrata
Database: MapMan bin assignment (PLAZA 5.0)
Identifier: 22.3.1.7.5
Parent bin: Vesicle trafficking > post-Golgi trafficking > clathrin coated vesicle (CCV) machinery > TPLATE cargo co-adaptor complex

Genes assigned to this bin (1):
- Dinv12623
